Phenylalanine metabolism - Rhizobium sophoriradicis CC511
KEGG pathway rsop00360
Organism: Rhizobium sophoriradicis CC511 (Prokaryotes > Bacteria > Alphaproteobacteria > Hyphomicrobiales)
Projected from a reference pathway through KEGG orthologs, so not all of it need apply to this organism.
Only part of this genome's gene assignments is listed here.
Class: Metabolism > Amino acid metabolism

[Reactions]
- L-Phenylalanine => 2-Phenylacetamide. L-Phenylalanine + Oxygen <=> 2-Phenylacetamide + CO2 (R00698, EC 1.11.1.21). Catalysed by catalase-peroxidase: katG (N2597_26540).
